MapMan bin: Vesicle trafficking > post-Golgi trafficking > vesicle tethering > HOPS/CORVET tethering complexes > CORVET-specific component VPS3
Species: Chlamydomonas reinhardtii
Database: MapMan bin assignment (PLAZA 5.0)
Identifier: 22.3.4.9.7
Parent bin: Vesicle trafficking > post-Golgi trafficking > vesicle tethering > HOPS/CORVET tethering complexes

Genes assigned to this bin (1):
- CHLRE_17g709400v5 (uncharacterized protein)
